Organism: Carica papaya
Source: MapMan bin assignment (PLAZA 5.0)

Genes assigned to this bin (1):
- Cpa.g.sc193.14

MapMan bin: Vesicle trafficking > Golgi-ER retrograde trafficking > vesicle tethering > COG tethering complex > component COG4
Identifier: 22.2.3.1.4
Parent bin: Vesicle trafficking > Golgi-ER retrograde trafficking > vesicle tethering > COG tethering complex
